A KEGG organism pathway
Organism: Actinobacillus genomosp. 1 (Prokaryotes > Bacteria > other Gammaproteobacteria > Actinobacillus)
The steps and any description are KEGG's general ones. This genome's genes are matched to them by orthology.

Reactions:
  Lactosylceramide => Glucosylceramide. Lactosylceramide + H2O <=> Glucosylceramide + D-Galactose (R03355, EC 3.2.1.23). Catalysed by beta-galactosidase: NYR63_05245.
  Gangliotriaosylceramide-II3 sulfate => Lactosylceramide sulfate. Gangliotriaosylceramide-II3 sulfate + H2O <=> Lactosylceramide sulfate + N-Acetyl-D-galactosamine (R12963, EC 3.2.1.52). Catalysed by hexosaminidase: NYR63_05700.
  Globoside => alpha-D-Galactosyl-(1->4)-beta-D-galactosyl-(1->4)-beta-D-glucosyl-(1<->1)-ceramide. alpha-D-Galactosyl-(1->4)-beta-D-galactosyl-(1->4)-beta-D-glucosyl-(1<->1)-ceramide + N-Acetyl-D-galactosamine <=> Globoside + H2O (R04184, EC 3.2.1.52). Catalysed by hexosaminidase: NYR63_05700.
  N-Acetyl-D-galactosaminyl-(N-acetylneuraminyl)-D-galactosyl-D-glucosylceramide => GM3. N-Acetyl-D-galactosaminyl-(N-acetylneuraminyl)-D-galactosyl-D-glucosylceramide + H2O <=> GM3 + N-Acetyl-D-galactosamine (R04586, EC 3.2.1.52). Catalysed by hexosaminidase: NYR63_05700.
  GA2 => Lactosylceramide. GA2 + H2O <=> Lactosylceramide + N-Acetyl-D-galactosamine (R03492, EC 3.2.1.52). Catalysed by hexosaminidase: NYR63_05700.

Name of this pathway: Sphingolipid metabolism - Actinobacillus genomosp. 1
KEGG pathway agp00600
Class: Metabolism > Lipid metabolism
